# Coenzyme metabolism > prenylquinone biosynthesis > ubiquinone biosynthesis > hexaprenyldihydroxybenzoate O-methyltransferase (COQ3)

Organism: Lactuca sativa
Source: MapMan bin assignment (PLAZA 5.0)

Genes assigned to this bin (1):
- Lsat_1_v5_gn_8_31981

Identifier: 7.8.3.2
Parent bin: Coenzyme metabolism > prenylquinone biosynthesis > ubiquinone biosynthesis
